AGORA2 Collinsella aerofaciens ERR1022416: genome-scale metabolic model of Collinsella aerofaciens ERR1022416 (version 2.01)
AGORA2 reconstructs the metabolism of human-associated microbes: drafts from KBase/ModelSEED refined with the DEMETER pipeline (Heinken et al. 2023, PMID 36658342).

The model has 946 reactions, 862 metabolites and 554 genes. Metabolites by compartment: cytosol 748, extracellular space 114.

Subsystems (reactions, genes):
- Exchange/demand reaction: 126, 104
- Transport, extracellular: 120, 87
- Glycerophospholipid metabolism: 98, 15
- Fatty acid synthesis: 92, 7
- Nucleotide interconversion: 40, 19
- Cell wall biosynthesis: 38, 23
- Glycolysis/gluconeogenesis: 31, 30
- Vitamin B12 metabolism: 24, 11
- Folate metabolism: 21, 11
- Ubiquinone and other terpenoid-quinone biosynthesis: 18, 1
- Peptide metabolism: 18, 5
- Pyruvate metabolism: 16, 18
- Arginine and proline metabolism: 15, 24
- Aminosugar metabolism: 15, 11
- NAD metabolism: 14, 9
- Starch and sucrose metabolism: 13, 10
- Terpenoid backbone biosynthesis: 13, 7
- Methionine and cysteine metabolism: 12, 12
- Pentose phosphate pathway: 12, 17
- Purine synthesis: 11, 9
- Histidine metabolism: 11, 11
- Phenylalanine metabolism: 11, 12
- Glycine, serine, alanine, and threonine metabolism: 10, 10
- Purine catabolism: 9, 6
- Galactose metabolism: 9, 10
- Pyrimidine synthesis: 9, 13
- CoA synthesis: 8, 7
- Thiamine metabolism: 8, 7
- Reactions with no subsystem: 8, 7
- Citric acid cycle: 8, 4
- Vitamin B6 metabolism: 7, 6
- Urea cycle: 7, 7
- Heme synthesis: 7, 1
- Alanine and aspartate metabolism: 6, 10
- Lysine metabolism: 6, 4
- Fructose and mannose metabolism: 6, 5
- Tryptophan metabolism: 5, 0
- Pyrimidine catabolism: 5, 4
- Glutamate metabolism: 5, 11
- Valine, leucine, and isoleucine metabolism: 5, 1
- Nucleotide salvage pathway: 4, 4
- Glutathione metabolism: 4, 5
- Pentose and glucuronate interconversions: 4, 3
- Beta-alanine metabolism: 3, 1
- Cholesterol metabolism: 3, 1
- Vitamin B2 metabolism: 3, 2
- Glyoxylate and dicarboxylate metabolism: 3, 4
- Propanoate metabolism: 3, 6
- Tyrosine metabolism: 3, 8
- Fatty acid oxidation: 2, 3
- Nucleotide sugar metabolism: 2, 6
- tRNA Charging: 2, 1
- Plant polysaccharide degradation: 2, 3
- Biotin metabolism: 1, 2
- Butanoate metabolism: 1, 1
- Benzoate degradation: 1, 1
- Tetrahydrobiopterin metabolism: 1, 1
- Miscellaneous: 1, 0
- Oxidative phosphorylation: 1, 1
- Selenoamino acid metabolism: 1, 1
- Lipopolysaccharide biosynthesis: 1, 2
- ROS detoxification: 1, 1
- Sulfur metabolism: 1, 1
- Unassigned: 1, 1